(R)-mevalonate degradation in Corallococcus macrosporus DSM 14697

Class: Metabolic intermediate metabolism. Proteins placed by automatic annotation (unreviewed entries).

Sub-pathway: (S)-3-hydroxy-3-methylglutaryl-CoA from (R)-mevalonate
Step 1 of 1: hydroxymethylglutaryl-CoA reductase (EC 1.1.1.88). Genes: MYMAC_004897 (A0A250JZJ2)
  (R)-mevalonate + 2 NAD(+) + CoA = (3S)-3-hydroxy-3-methylglutaryl-CoA + 2 NADH + 2 H(+) [RHEA:14833]
